Protoheme biosynthesis in Labrys okinawensis

Class: Porphyrin-containing compound metabolism. Proteins placed by automatic annotation (unreviewed entries).

Sub-pathway: protoheme from protoporphyrin-IX
Step 1 of 1: protoporphyrin ferrochelatase (EC 4.98.1.1); coproporphyrin ferrochelatase (EC 4.99.1.9). Genes: hemH (C5L14_05450, A0A2S9QH55)
  heme b + 2 H(+) = protoporphyrin IX + Fe(2+) [RHEA:22584]
  Fe-coproporphyrin III + 2 H(+) = coproporphyrin III + Fe(2+) [RHEA:49572]
